Fatty acid reduction for biolumincescence in Lentzea waywayandensis

Class: Lipid metabolism. Proteins placed by automatic annotation (unreviewed entries).

Member: long-chain-fatty-acyl-CoA reductase (EC 1.2.1.50). Genes: SAMN04488564_103560 (A0A1I6E127)
  a long-chain fatty aldehyde + NADP(+) + CoA = a long-chain fatty acyl-CoA + NADPH + H(+) [RHEA:15437]
